Organism: Enorma shizhengliae. Proteins placed by automatic annotation (unreviewed entries).

Sub-pathway: L-glutamate 5-semialdehyde from L-glutamate
Step 1 of 2: glutamate 5-kinase (EC 2.7.2.11). Genes: proB (GJE22_02870, A0A7K0G7B9)
  L-glutamate + ATP = L-glutamyl 5-phosphate + ADP [RHEA:14877]
Step 2 of 2: glutamate-5-semialdehyde dehydrogenase (EC 1.2.1.41). Genes: proA (GJE22_02885, A0A7K0G6X2)
  L-glutamate 5-semialdehyde + phosphate + NADP(+) = L-glutamyl 5-phosphate + NADPH + H(+) [RHEA:19541]

Sub-pathway: L-proline from L-glutamate 5-semialdehyde
Step 1 of 1: pyrroline-5-carboxylate reductase (EC 1.5.1.2). Genes: proC (GJE22_09295, A0A7K0GAB7)
  L-proline + NAD(+) = (S)-1-pyrroline-5-carboxylate + NADH + 2 H(+) [RHEA:14105]
  L-proline + NADP(+) = (S)-1-pyrroline-5-carboxylate + NADPH + 2 H(+) [RHEA:14109]

Pathway: L-proline biosynthesis (amino-acid biosynthesis) in Enorma shizhengliae.
